Phenylacetate degradation in Rugamonas fusca

Class: Aromatic compound metabolism. Proteins placed by automatic annotation (unreviewed entries).

Member: phenylacetate--CoA ligase (EC 6.2.1.30). Genes: paaF (H3H36_14260, A0A7W2EIG2)
  2-phenylacetate + ATP + CoA = phenylacetyl-CoA + AMP + diphosphate [RHEA:20956]
